# Valine, leucine and isoleucine degradation - Fusobacterium ulcerans
KEGG pathway ful00280
Organism: Fusobacterium ulcerans (Prokaryotes > Bacteria > Fusobacteriota > Fusobacterium)
Genes are placed on KEGG's reference pathway by orthology. The organism may not use every step.
Class: Metabolism > Amino acid metabolism

## Reactions
* L-Leucine <=> 4-Methyl-2-oxopentanoate. L-Leucine + 2-Oxoglutarate <=> 4-Methyl-2-oxopentanoate + L-Glutamate (R01090, EC 2.6.1.42). Catalysed by branched-chain amino acid aminotransferase: C4N20_04530.
* (S)-3-Hydroxy-3-methylglutaryl-CoA => Acetoacetate. (S)-3-Hydroxy-3-methylglutaryl-CoA <=> Acetyl-CoA + Acetoacetate (R01360, EC 4.1.3.4). Catalysed by hydroxymethylglutaryl-CoA lyase: C4N20_07665.
* (S)-2-Methylbutanoyl-CoA => 2-Methylbut-2-enoyl-CoA. (S)-2-Methylbutanoyl-CoA + Acceptor <=> 2-Methylbut-2-enoyl-CoA + Reduced acceptor (R03172, EC 1.3.8.1). Catalysed by butyryl-CoA dehydrogenase: C4N20_10245.
* Acetyl-CoA <=> Acetoacetyl-CoA. 2 Acetyl-CoA <=> CoA + Acetoacetyl-CoA (R00238, EC 2.3.1.9). Catalysed by acetyl-CoA C-acetyltransferase: C4N20_16090, C4N20_11775.
* 2-Methylpropanoyl-CoA => 2-Methylprop-2-enoyl-CoA. 2-Methylpropanoyl-CoA + Acceptor <=> 2-Methylprop-2-enoyl-CoA + Reduced acceptor (R02661, EC 1.3.8.1). Catalysed by butyryl-CoA dehydrogenase: C4N20_10245.
* L-Valine <=> 3-Methyl-2-oxobutanoic acid. L-Valine + 2-Oxoglutarate <=> 3-Methyl-2-oxobutanoic acid + L-Glutamate (R01214, EC 2.6.1.42). Catalysed by branched-chain amino acid aminotransferase: C4N20_04530.
* L-Isoleucine <=> (S)-3-Methyl-2-oxopentanoic acid. L-Isoleucine + 2-Oxoglutarate <=> (S)-3-Methyl-2-oxopentanoic acid + L-Glutamate (R02199, EC 2.6.1.42). Catalysed by branched-chain amino acid aminotransferase: C4N20_04530.
